One subsystem of EMBL GEMs Halomonas subterranea CGMCC 1 6495, a genome-scale metabolic model of Halomonas subterranea CGMCC 1 6495: 28 reactions and 19 genes.
The model file names no subsystems; reactions are grouped by the subsystem or pathway that their identifiers have in BiGG, VMH, KEGG or MetaCyc, so a group may be only a fragment of its pathway.

1. D-alanine-D-alanine dipeptidase, EC 3.4.13.22
   D-Alanyl-D-alanine + H2O → 2 D-Alanine  (cytosol)
   Genes: WP_085919712.1

2. L-alanyl-gamma-L-glutamate peptidase, EC 3.4.13.18
   L-alanine-L-glutamate + H2O → L-Alanine + L-Glutamate  (cytosol)
   Genes: WP_092826494.1

3. Murein D,D-endopeptidase (murein5px4p) (periplasm)
   H2O + Two disacharide linked murein units, pentapeptide crosslinked tetrapeptide (A2pm->D-ala) (middle of chain) → Two linked disacharide pentapeptide and tetrapeptide murein units (uncrosslinked, middle of chain)  (periplasm)
   Genes: WP_092826468.1

4. Murein D,D-endopeptidase (murein4px4px4p) (periplasm)
   H2O + Three disacharide linked murein units (tetrapeptide crosslinked tetrapeptide (A2pm->D-ala) & tetrapeptide corsslinked tetrapeptide (A2pm->D-ala)) (middle of chain) → Three disacharide linked murein units (tetrapeptide crosslinked tetrapeptide (A2pm->D-ala), one uncrosslinked tetrapaptide) (middle of chain)  (periplasm)
   Genes: WP_092826468.1

5. Murein lytic transglycosylase (murein4px4p4p) (periplasm)
   Three disacharide linked murein units (tetrapeptide crosslinked tetrapeptide (A2pm->D-ala), one uncrosslinked tetrapaptide) (middle of chain) → N-Acetyl-D-glucosamine(anhydrous)N-Acetylmuramyl-tetrapeptide + Two disacharide linked murein units, tetrapeptide corsslinked tetrapeptide (A2pm->D-ala) (middle of chain)  (periplasm)
   Genes: WP_092825385.1 or WP_092826410.1 or WP_092828536.1 or WP_092828729.1 or WP_092830795.1

6. N-Acetyl-D-glucosamine(anhydrous)N-Acetylmuramyl-tetrapeptide amidase (periplasm)
   N-Acetyl-D-glucosamine(anhydrous)N-Acetylmuramyl-tetrapeptide + H2O → L-alanine-D-glutamate-meso-2,6-diaminoheptanedioate-D-alanine + N-Acetyl-D-glucosamine(anhydrous)N-Acetylmuramic acid  (periplasm)
   Genes: WP_092825956.1

7. GlcNAc-anhMurNAc transport in via proton symport (periplasm)
   N-Acetyl-D-glucosamine(anhydrous)N-Acetylmuramic acid [periplasm] + H+ [periplasm] → N-Acetyl-D-glucosamine(anhydrous)N-Acetylmuramic acid [cytosol] + H+ [cytosol]
   Genes: WP_092830771.1

8. N-Acetyl-D-glucosamine(anhydrous)N-Acetylmuramyl beta -1,4-N-acetylglucosaminidase
   N-Acetyl-D-glucosamine(anhydrous)N-Acetylmuramic acid + H2O → N-Acetyl-D-glucosamine + 1,6-anhydrous-N-Acetylmuramate  (cytosol)
   Genes: WP_092828880.1

9. N-acetylglucosamine kinase, EC 2.7.1.59
   N-Acetyl-D-glucosamine + ATP → N-Acetyl-D-glucosamine 6-phosphate + ADP + H+  (cytosol)

10. 1,6-anhydrous-N-Acetylmuramate kinase
   1,6-anhydrous-N-Acetylmuramate + ATP + H2O → N-acetylmuramate 6-phosphate + ADP + H+  (cytosol)
   Genes: WP_092827426.1

11. GlcNAc-anhMurNAc tetrapeptide transport in via proton symport (periplasm)
   N-Acetyl-D-glucosamine(anhydrous)N-Acetylmuramyl-tetrapeptide [periplasm] + H+ [periplasm] → N-Acetyl-D-glucosamine(anhydrous)N-Acetylmuramyl-tetrapeptide [cytosol] + H+ [cytosol]
   Genes: WP_092830771.1

12. N-Acetyl-D-glucosamine(anhydrous)N-Acetylmuramyl-tetrapeptide amidase
   N-Acetyl-D-glucosamine(anhydrous)N-Acetylmuramyl-tetrapeptide + H2O → L-alanine-D-glutamate-meso-2,6-diaminoheptanedioate-D-alanine + N-Acetyl-D-glucosamine(anhydrous)N-Acetylmuramic acid  (cytosol)
   Genes: WP_092826376.1

13. UDP-N-acetylmuramate:L-alanyl-gamma-D-glutamyl-meso-diaminopimelate-D-alanine ligase
   L-alanine-D-glutamate-meso-2,6-diaminoheptanedioate-D-alanine + ATP + UDP-N-acetylmuramate → ADP + H+ + Phosphate + UDP-N-acetylmuramoyl-L-alanyl-D-gamma-glutamyl-meso-2,6-diaminopimelate-D-alanine  (cytosol)
   Genes: WP_092828706.1

14. UDP-N-acetylmuramoyl-L-alanyl-D-gamma-glutamyl-meso-2,6-diaminopimelate-D-alanine L,D-carboxypeptidase
   H2O + UDP-N-acetylmuramoyl-L-alanyl-D-gamma-glutamyl-meso-2,6-diaminopimelate-D-alanine → D-Alanine + UDP-N-acetylmuramoyl-L-alanyl-D-gamma-glutamyl-meso-2,6-diaminopimelate  (cytosol)

15. N-Acetyl-D-glucosamine(anhydrous)N-Acetylmuramyl-tetrapeptide beta -1,4-N-acetylglucosaminidase
   N-Acetyl-D-glucosamine(anhydrous)N-Acetylmuramyl-tetrapeptide + H2O → N-Acetyl-D-glucosamine + 1,6-anhydrous-N-Acetylmuramyl-tetrapeptide  (cytosol)
   Genes: WP_092828880.1

16. Anhydrous-N-Acetylmuramyl-tetrapeptide amidase
   1,6-anhydrous-N-Acetylmuramyl-tetrapeptide + H2O → L-alanine-D-glutamate-meso-2,6-diaminoheptanedioate-D-alanine + 1,6-anhydrous-N-Acetylmuramate  (cytosol)
   Genes: WP_092826376.1

17. Murein D,D-endopeptidase (murein4px4p) (periplasm)
   H2O + Two disacharide linked murein units, tetrapeptide corsslinked tetrapeptide (A2pm->D-ala) (middle of chain) → Two linked disacharide tetrapeptide murein units (uncrosslinked, middle of chain)  (periplasm)
   Genes: WP_092826468.1

18. Murein lytic transglycosylase (murein4p4p) (periplasm)
   Two linked disacharide tetrapeptide murein units (uncrosslinked, middle of chain) → 2 N-Acetyl-D-glucosamine(anhydrous)N-Acetylmuramyl-tetrapeptide  (periplasm)
   Genes: WP_092825385.1 or WP_092826410.1 or WP_092828536.1 or WP_092828729.1 or WP_092830795.1

19. Murein L,D-endopeptidase (murein3px3p) (periplasm)
   H2O + Two disacharide linked murein units, tripeptide crosslinked tripeptide (A2pm->A2pm) (middle of chain) → Two linked disacharide tripeptide murein units (uncrosslinked, middle of chain)  (periplasm)
   Genes: WP_092825050.1 or WP_092825236.1 or WP_092825639.1 or WP_092826396.1 or WP_092827813.1

20. Murein lytic transglycosylase (murein3p3p) (periplasm)
   Two linked disacharide tripeptide murein units (uncrosslinked, middle of chain) → 2 N-Acetyl-D-glucosamine(anhydrous)N-Acetylmuramyl-tripeptide  (periplasm)
   Genes: WP_092825385.1 or WP_092826410.1 or WP_092828536.1 or WP_092828729.1 or WP_092830795.1

21. N-Acetyl-D-glucosamine(anhydrous)N-Acetylmuramyl-tripeptide amidase (periplasm)
   N-Acetyl-D-glucosamine(anhydrous)N-Acetylmuramyl-tripeptide + H2O → L-alanine-D-glutamate-meso-2,6-diaminoheptanedioate + N-Acetyl-D-glucosamine(anhydrous)N-Acetylmuramic acid  (periplasm)
   Genes: WP_092825956.1

22. GlcNAc-anhMurNAc tripeptide transport in via proton symport (periplasm)
   N-Acetyl-D-glucosamine(anhydrous)N-Acetylmuramyl-tripeptide [periplasm] + H+ [periplasm] → N-Acetyl-D-glucosamine(anhydrous)N-Acetylmuramyl-tripeptide [cytosol] + H+ [cytosol]
   Genes: WP_092830771.1

23. N-Acetyl-D-glucosamine(anhydrous)N-Acetylmuramyl-tripeptide amidase
   N-Acetyl-D-glucosamine(anhydrous)N-Acetylmuramyl-tripeptide + H2O → L-alanine-D-glutamate-meso-2,6-diaminoheptanedioate + N-Acetyl-D-glucosamine(anhydrous)N-Acetylmuramic acid  (cytosol)
   Genes: WP_092826376.1

24. UDP-N-acetylmuramate:L-alanyl-gamma-D-glutamyl-meso-diaminopimelate ligase
   L-alanine-D-glutamate-meso-2,6-diaminoheptanedioate + ATP + UDP-N-acetylmuramate → ADP + H+ + Phosphate + UDP-N-acetylmuramoyl-L-alanyl-D-gamma-glutamyl-meso-2,6-diaminopimelate  (cytosol)
   Genes: WP_092828706.1

25. N-Acetyl-D-glucosamine(anhydrous)N-Acetylmuramyl-tripeptide beta -1,4-N-acetylglucosaminidase
   N-Acetyl-D-glucosamine(anhydrous)N-Acetylmuramyl-tripeptide + H2O → N-Acetyl-D-glucosamine + 1,6-anhydrous-N-Acetylmuramyl-tripeptide  (cytosol)
   Genes: WP_092828880.1

26. Anhydrous-N-Acetylmuramyl-tripeptide amidase
   1,6-anhydrous-N-Acetylmuramyl-tripeptide + H2O → L-alanine-D-glutamate-meso-2,6-diaminoheptanedioate + 1,6-anhydrous-N-Acetylmuramate  (cytosol)
   Genes: WP_092826376.1

27. Murein L,D-endopeptidase (murein5px3p) (periplasm)
   H2O + Two disacharide linked murein units, pentapeptide corsslinked tripeptide (A2pm->A2pm) (middle of chain) → Two linked disacharide pentapeptide and tripeptide murein units (uncrosslinked, middle of chain)  (periplasm)
   Genes: WP_092825050.1 or WP_092825236.1 or WP_092825639.1 or WP_092826396.1 or WP_092827813.1

28. Murein lytic transglycosylase (murein4p3p) (periplasm)
   Two linked disacharide tetrapeptide and tripeptide murein units (uncrosslinked, middle of chain) → N-Acetyl-D-glucosamine(anhydrous)N-Acetylmuramyl-tripeptide + N-Acetyl-D-glucosamine(anhydrous)N-Acetylmuramyl-tetrapeptide  (periplasm)
   Genes: WP_092825385.1 or WP_092826410.1 or WP_092828536.1 or WP_092828729.1 or WP_092830795.1

Subsystem: Murein Recycling